Pathway: Alanine, aspartate and glutamate metabolism - Enterobacter adelaidei
KEGG pathway eax00250
Organism: Enterobacter adelaidei (Prokaryotes > Bacteria > Enterobacteria > Enterobacter)
The steps and any description are KEGG's general ones. This genome's genes are matched to them by orthology.
Only part of this genome's gene assignments is listed here.
Class: Metabolism > Amino acid metabolism

## GABA (gamma-Aminobutyrate) shunt (module M00027, partly present)
1) L-Glutamate => 4-Aminobutanoate. Reaction R00261.
2) 4-Aminobutanoate <=> Succinate semialdehyde. 4-Aminobutanoate + 2-Oxoglutarate <=> Succinate semialdehyde + L-Glutamate (R01648, EC 2.6.1.19). Catalysed by 4-aminobutyrate aminotransferase: AAHF05_01390.
3) Succinate semialdehyde => Succinate. Succinate semialdehyde + NAD+ + H2O <=> Succinate + NADH + H+ (R00713, EC 1.2.1.16, 1.2.1.24). Catalysed by succinate-semialdehyde dehydrogenase / glutarate-semialdehyde dehydrogenase: AAHF05_02775, AAHF05_20195; succinate-semialdehyde dehydrogenase: sad (AAHF05_10980). Alternatively: Succinate semialdehyde + NADP+ + H2O <=> Succinate + NADPH + H+ (R00714, EC 1.2.1.16, 1.2.1.79). Catalysed by succinate-semialdehyde dehydrogenase / glutarate-semialdehyde dehydrogenase: AAHF05_02775, AAHF05_20195; succinate-semialdehyde dehydrogenase: sad.

## Further reactions
  L-Glutamate <=> Ammonia + 2-Oxoglutarate. L-Glutamate + NADP+ + H2O <=> 2-Oxoglutarate + Ammonia + NADPH + H+ (R00248, EC 1.4.1.13, 1.4.1.4). Catalysed by glutamate dehydrogenase (NADP+): gdhA (AAHF05_08995); glutamate synthase (NADPH) large chain: gltB (AAHF05_20120); glutamate synthase (NADPH) small chain: gltD (AAHF05_20125).
  L-Glutamine + 2-Oxoglutarate => L-Glutamate. 2 L-Glutamate + NADP+ <=> L-Glutamine + 2-Oxoglutarate + NADPH + H+ (R00114, EC 1.4.1.13). Catalysed by glutamate synthase (NADPH) large chain: gltB; glutamate synthase (NADPH) small chain: gltD.
  L-Glutamate => L-Glutamine. ATP + L-Glutamate + Ammonia <=> ADP + Orthophosphate + L-Glutamine (R00253, EC 6.3.1.2). Catalysed by glutamine synthetase: glnA (AAHF05_22150).
  L-Glutamine => Ammonia + L-Glutamate. L-Glutamine + H2O <=> L-Glutamate + Ammonia (R00256, EC 3.5.1.2, 6.3.5.5). Catalysed by glutaminase: glsA (AAHF05_07630), glsB (AAHF05_10990); carbamoyl-phosphate synthase large subunit: carB (AAHF05_03350); carbamoyl-phosphate synthase small subunit: carA (AAHF05_03345).
  L-Glutamine => Carbamoyl phosphate. 2 ATP + L-Glutamine + HCO3- + H2O <=> 2 ADP + Orthophosphate + L-Glutamate + Carbamoyl phosphate (R00575, EC 6.3.5.5). Catalysed by carbamoyl-phosphate synthase large subunit: carB; carbamoyl-phosphate synthase small subunit: carA.
  2-Oxoglutaramate => 2-Oxoglutarate. 2-Oxoglutaramate + H2O <=> 2-Oxoglutarate + Ammonia (R00269, EC 3.5.1.3). Catalysed by omega-amidase: AAHF05_04255.
  L-Glutamine => D-Glucosamine 6-phosphate. L-Glutamine + D-Fructose 6-phosphate <=> L-Glutamate + D-Glucosamine 6-phosphate (R00768, EC 2.6.1.16). Catalysed by glutamine---fructose-6-phosphate transaminase (isomerizing): glmS (AAHF05_22370).
  L-Glutamine => 5-Phosphoribosylamine. 5-Phosphoribosylamine + Diphosphate + L-Glutamate <=> L-Glutamine + 5-Phospho-alpha-D-ribose 1-diphosphate + H2O (R01072, EC 2.4.2.14). Catalysed by amidophosphoribosyltransferase: purF (AAHF05_15475).
  (S)-1-Pyrroline-5-carboxylate <=> L-Glutamate. (S)-1-Pyrroline-5-carboxylate + NAD+ + 2 H2O <=> L-Glutamate + NADH + H+ (R00707, EC 1.2.1.88). Catalysed by RHH-type transcriptional regulator, proline utilization regulon repressor / proline dehydrogenase / delta 1-pyrroline-5-carboxylate dehydrogenase: putA (AAHF05_08065).
  (S)-1-Pyrroline-5-carboxylate <=> L-Glutamate. (S)-1-Pyrroline-5-carboxylate + NADP+ + 2 H2O <=> L-Glutamate + NADPH + H+ (R00708, EC 1.2.1.88). Catalysed by RHH-type transcriptional regulator, proline utilization regulon repressor / proline dehydrogenase / delta 1-pyrroline-5-carboxylate dehydrogenase: putA.
  L-Alanine <=> Pyruvate. L-Alanine + 2-Oxoglutarate <=> Pyruvate + L-Glutamate (R00258, EC 2.6.1.2). Catalysed by alanine-synthesizing transaminase: alaA (AAHF05_15325).
  2-Oxosuccinamate => Oxaloacetate. 2-Oxosuccinamate + H2O <=> Oxaloacetate + Ammonia (R00348, EC 3.5.1.3). Catalysed by omega-amidase: AAHF05_04255.
  L-Aspartate <=> Oxaloacetate. L-Aspartate + 2-Oxoglutarate <=> Oxaloacetate + L-Glutamate (R00355, EC 2.6.1.1). Catalysed by aspartate aminotransferase: aspC (AAHF05_07370).
  L-Aspartate => Oxaloacetate. L-Aspartate + H2O + Oxygen <=> Oxaloacetate + Ammonia + Hydrogen peroxide (R00357, EC 1.4.3.16). Catalysed by L-aspartate oxidase: nadB (AAHF05_16955).
  L-Aspartate => L-Asparagine. ATP + L-Aspartate + Ammonia <=> AMP + Diphosphate + L-Asparagine (R00483, EC 6.3.1.1). Catalysed by aspartate--ammonia ligase: asnA (AAHF05_22295).
  L-Asparagine => L-Aspartate. L-Asparagine + H2O <=> L-Aspartate + Ammonia (R00485, EC 3.5.1.1). Catalysed by L-asparaginase: ansB (AAHF05_04385), ansA (AAHF05_08970); L-asparaginase / beta-aspartyl-peptidase: iaaA (AAHF05_06735).
  L-Aspartate => Fumarate. L-Aspartate <=> Fumarate + Ammonia (R00490, EC 4.3.1.1). Catalysed by aspartate ammonia-lyase: aspA (AAHF05_01875).
  L-Aspartate <=> L-Asparagine. ATP + L-Aspartate + L-Glutamine + H2O <=> AMP + Diphosphate + L-Asparagine + L-Glutamate (R00578, EC 6.3.5.4). Catalysed by asparagine synthase (glutamine-hydrolysing): asnB (AAHF05_05975).
  L-Aspartate => N6-(1,2-Dicarboxyethyl)-AMP. GTP + IMP + L-Aspartate <=> GDP + Orthophosphate + N6-(1,2-Dicarboxyethyl)-AMP (R01135, EC 6.3.4.4). Catalysed by adenylosuccinate synthase: AAHF05_02070.
  N6-(1,2-Dicarboxyethyl)-AMP => Fumarate. N6-(1,2-Dicarboxyethyl)-AMP <=> Fumarate + AMP (R01083, EC 4.3.2.2). Catalysed by adenylosuccinate lyase: purB (AAHF05_08810).
  L-Aspartate => N-Carbamoyl-L-aspartate. Carbamoyl phosphate + L-Aspartate <=> Orthophosphate + N-Carbamoyl-L-aspartate (R01397, EC 2.1.3.2). Catalysed by aspartate carbamoyltransferase catalytic subunit: pyrB (AAHF05_02445); aspartate carbamoyltransferase regulatory subunit: pyrI (AAHF05_02440).
  L-Aspartate => N-(L-Arginino)succinate. ATP + L-Citrulline + L-Aspartate <=> AMP + Diphosphate + N-(L-Arginino)succinate (R01954, EC 6.3.4.5). Catalysed by argininosuccinate synthase: argG (AAHF05_19875).
  N-(L-Arginino)succinate => Fumarate. N-(L-Arginino)succinate <=> Fumarate + L-Arginine (R01086, EC 4.3.2.1). Catalysed by argininosuccinate lyase: argH (AAHF05_21785).
